Oxidative phosphorylation - Tenacibaculum singaporense
KEGG pathway tsig00190
Organism: Tenacibaculum singaporense (Prokaryotes > Bacteria > Bacteroidota > Tenacibaculum)
Derived from the reference map by orthology, which does not show that the pathway is active here.
Class: Metabolism > Energy metabolism

## Reactions
- Succinate + Quinone => Fumarate + Hydroquinone. Quinone + Succinate <=> Hydroquinone + Fumarate (R02164, EC 1.3.5.1). Catalysed by succinate dehydrogenase flavoprotein subunit: D6T69_02925; succinate dehydrogenase iron-sulfur subunit: D6T69_02920; succinate dehydrogenase cytochrome b subunit: D6T69_02930.

## Other genes on the map
- D6T69_12305: NAD(P)/FAD-dependent oxidoreductase [K03885; EC 1.6.5.9]
- D6T69_15410: NAD(P)/FAD-dependent oxidoreductase [K03885; EC 1.6.5.9]
- cyoE (D6T69_03725): protoheme IX farnesyltransferase [K02257; EC 2.5.1.141]
- D6T69_03740: cytochrome C oxidase subunit IV [K02277; EC 7.1.1.9]
- D6T69_03730: heme-copper oxidase subunit III [K02276; EC 7.1.1.9]
- D6T69_03735: cytochrome oxidase subunit III [K02276; EC 7.1.1.9]
- D6T69_04275: cytochrome c oxidase subunit I [K02274; EC 7.1.1.9]
- D6T69_04270: cytochrome c oxidase subunit II [K02275; EC 7.1.1.9]
- D6T69_02060: heme A synthase [K02259; EC 1.17.99.9]
- ccoN (D6T69_06500): cytochrome-c oxidase, cbb3-type subunit I [K15862; EC 7.1.1.9]
- D6T69_06505: CcoQ/FixQ family Cbb3-type cytochrome c oxidase assembly chaperone [K00407]
- D6T69_06510: cytochrome C oxidase subunit III [K00406]
- D6T69_05075: cytochrome ubiquinol oxidase subunit I [K00425; EC 7.1.1.7]
- cydB (D6T69_05070): cytochrome d ubiquinol oxidase subunit II [K00426; EC 7.1.1.7]
- D6T69_03260: F0F1 ATP synthase subunit alpha [K02111; EC 7.1.2.2, 7.2.2.1]
- D6T69_01250: F0F1 ATP synthase subunit beta [K02112; EC 7.1.2.2, 7.2.2.1]
- atpG (D6T69_03265): ATP synthase F1 subunit gamma [K02115]
- atpH (D6T69_03255): ATP synthase F1 subunit delta [K02113]
- D6T69_01245: F0F1 ATP synthase subunit epsilon [K02114]
- atpB (D6T69_03240): ATP synthase F0 subunit A [K02108]
- D6T69_03250: F0F1 ATP synthase subunit B [K02109]
- D6T69_03245: hypothetical protein [K02110]
- D6T69_04495: inorganic diphosphatase [K01507; EC 3.6.1.1]
- ppk2 (D6T69_11690): polyphosphate kinase 2 [K22468; EC 2.7.4.34]
- ppk2 (D6T69_11695): polyphosphate kinase 2 [K22468; EC 2.7.4.34]

## Modules complete in this genome
- Cytochrome c oxidase, cbb3-type (M00156)
- Cytochrome c oxidase, prokaryotes (M00155)
- F-type ATPase, prokaryotes and chloroplasts (M00157)
